A KEGG organism pathway
Organism: Helicobacter felistomachi (Prokaryotes > Bacteria > Campylobacterota > Helicobacter)
Derived from the reference map by orthology, which does not show that the pathway is active here.
Only part of this genome's gene assignments is listed here.

## Reaction sequence 1 (genes listed for only part of it)
(1) D-Mannose => D-Mannose 6-phosphate. Reaction R01326.
(2) D-Mannose 6-phosphate <=> D-Mannose 1-phosphate (R01818, EC 5.4.2.8). Catalysed by phosphomannomutase / phosphoglucomutase: NHP21005_02000.
(3) D-Mannose 1-phosphate => GDP-mannose. GTP + D-Mannose 1-phosphate <=> Diphosphate + GDP-mannose (R00885, EC 2.7.7.13). Catalysed by mannose-1-phosphate guanylyltransferase: manC (NHP21005_14360).

## Further reactions
GDP-4-dehydro-6-deoxy-D-mannose => GDP-L-fucose. GDP-L-fucose + NADP+ <=> GDP-4-dehydro-6-deoxy-D-mannose + NADPH + H+ (R05692, EC 1.1.1.271). Catalysed by GDP-L-fucose synthase: nolK (NHP21005_11400).
D-Fructose 1,6-bisphosphate => D-Fructose 6-phosphate. D-Fructose 1,6-bisphosphate + H2O <=> D-Fructose 6-phosphate + Orthophosphate (R00762, EC 3.1.3.11). Catalysed by fructose-1,6-bisphosphatase I: fbp (NHP21005_13750).
D-Fructose 1,6-bisphosphate <=> D-Glyceraldehyde 3-phosphate. D-Fructose 1,6-bisphosphate <=> Glycerone phosphate + D-Glyceraldehyde 3-phosphate (R01068, EC 4.1.2.13). Catalysed by fructose-bisphosphate aldolase, class II: fba (NHP21005_13140).
D-Glyceraldehyde 3-phosphate <=> Glycerone phosphate (R01015, EC 5.3.1.1). Catalysed by triosephosphate isomerase (TIM): tpiA (NHP21005_08200).
D-Fructose 1-phosphate <=> Glycerone phosphate + D-Glyceraldehyde (R02568, EC 4.1.2.13). Catalysed by fructose-bisphosphate aldolase, class II: fba.
L-Fuculose 1-phosphate => (S)-Lactaldehyde + Glycerone phosphate. L-Fuculose 1-phosphate <=> Glycerone phosphate + (S)-Lactaldehyde (R02262, EC 4.1.2.17). Catalysed by L-fuculose-phosphate aldolase: fucA (NHP21005_13030).
D-Allose 6-phosphate <=> D-Allulose 6-phosphate (R09030, EC 5.3.1.6). Catalysed by ribose 5-phosphate isomerase B: lacA (NHP21005_15100).

This pathway is Fructose and mannose metabolism - Helicobacter felistomachi.
KEGG pathway hfi00051
Class: Metabolism > Carbohydrate metabolism
